Organism: Drosophila melanogaster

Inferred computationally, by protein orthology, from the curated human pathway; names of forms and residue numbers follow that pathway's proteins.

Steps in order:

(1) Cleavage of ERBB4m80 by gamma-scretase complex
Equation: ERBB4m80 [plasma membrane] -> E4ICD [cytosol]
Catalysed by: gamma-secretase complex [plasma membrane], endopeptidase activity
Where:
  ERBB4m80 = any of ERBB4jmAcyt1m80 dimer, ERBB4jmAcyt2m80 dimer
  ERBB4jmAcyt1m80 dimer = complex of 2 phospho-ERBB4jmAcyt1m80 (Egfr)
  phospho-ERBB4jmAcyt1m80 (Egfr): with O4'-phospho-L-tyrosine at 1056, O4'-phospho-L-tyrosine at 1188, O4'-phospho-L-tyrosine at 1242
  ERBB4jmAcyt2m80 dimer = complex of 2 phospho-ERBB4jmAcyt2m80 (Egfr)
  phospho-ERBB4jmAcyt2m80 (Egfr): with O4'-phospho-L-tyrosine at 1172, O4'-phospho-L-tyrosine at 1226
  E4ICD = any of ERBB4jmAcyt1s80 dimer, ERBB4jmAcyt2s80 dimer
  ERBB4jmAcyt1s80 dimer = complex of 2 phospho-ERBB4jmAcyt1s80 (Egfr)
  phospho-ERBB4jmAcyt1s80 (Egfr): with O4'-phospho-L-tyrosine at 1056, O4'-phospho-L-tyrosine at 1188, O4'-phospho-L-tyrosine at 1242
  ERBB4jmAcyt2s80 dimer = complex of 2 phospho-ERBB4jmAcyt2s80 (Egfr)
  phospho-ERBB4jmAcyt2s80 (Egfr): with O4'-phospho-L-tyrosine at 1172, O4'-phospho-L-tyrosine at 1226
  gamma-secretase complex = complex of aph-1, PSEN, pen-2, Nct
  PSEN = any of PSEN2, PSEN1
  PSEN2 = complex of Psn(1-297), Psn(298-448)
  PSEN1 = complex of Psn(1-298), Psn(299-467)
References, PMID: 11679632
Next: step 4, step 2, step 6, step 8, step 9

(2) Translocation of ERBB4s80 to the nucleus
Equation: E4ICD [cytosol] -> ERBB4s80 [nucleoplasm]
Where:
  ERBB4s80 = any of ERBB4jmAcyt1s80 dimer, ERBB4jmAcyt2s80 dimer
References, PMID: 23230144, 11679632
Next: step 3

(3) ERBB4s80 forms a complex with estrogen receptor ESR1
Equation: ERBB4s80 + ESR1 dimer:ESTG -> ERBB4s80:ESR1:estrogen
Takes place in: nucleoplasm
Where:
  ESR1 dimer:ESTG = complex of 2 ESTG, ESR1 homodimer
  ESTG = estrogen
  ESR1 homodimer = complex of 2 Homologues of ESR1
  Homologues of ESR1 = any of kni(1-595), knrl(1-595), eg(1-595), ERR(1-595)
  ERBB4s80:ESR1:estrogen = complex of ERBB4s80, ESR1 dimer:ESTG
References, PMID: 16912174
Follows, from another pathway: ESR dimerizes

(4) ERBB4s80 binds STAT5A
Equation: E4ICD + p-Y694-STAT5A homodimer -> ERBB4s80:p-Y694-STAT5A
Takes place in: cytosol
Where:
  p-Y694-STAT5A homodimer = complex of 2 phospho-Stat92E(1-794) {O4'-phospho-L-tyrosine at 694}
  ERBB4s80:p-Y694-STAT5A = complex of E4ICD, p-Y694-STAT5A homodimer
References, PMID: 18653779, 15534001
Next: step 5

(5) ERBB4s80:STAT5A complex translocates to the nucleus
Equation: ERBB4s80:p-Y694-STAT5A [cytosol] -> ERBB4s80:p-Y694-STAT5A [nucleoplasm]
References, PMID: 18653779, 15534001

(6) ERBB4s80 binds YAP1
Equation: yki(1-504) + E4ICD -> ERBB4s80:YAP1
Takes place in: cytosol
Where:
  ERBB4s80:YAP1 = complex of yki(1-504), E4ICD
References, PMID: 15023535, 19047365, 12807903
Next: step 7

(7) Translocation of ERBB4s80:YAP1 complex to the nucleus
Equation: ERBB4s80:YAP1 [cytosol] -> ERBB4s80:YAP1 [nucleoplasm]
References, PMID: 15023535, 12807903, 16061658

(8) Translocation of cytosolic ERBB4s80 to mitochondrial matrix
Equation: E4ICD [cytosol] -> E4ICD [mitochondrial matrix]
References, PMID: 16778220

(9) WWOX binds ERBB4s80
Equation: WWOX + E4ICD -> ERBB4s80:WWOX
Takes place in: cytosol
Where:
  ERBB4s80:WWOX = complex of WWOX, E4ICD
References, PMID: 24308844, 19047365, 16061658

Participating genes (12): ERR, Egfr, Nct, Psn, Stat92E, Wwox, aph-1, eg, kni, knrl, pen-2, yki

These steps make up the pathway: Nuclear signaling by ERBB4
Reactome R-DME-1251985

Parent pathway: Signaling by ERBB4

References, PMID: 18653779, 12869563, 16778220, 23230144, 16912174, 11679632, 15023535, 10744726, 17018285, 15534001, 12807903, 16061658